Organism: Pectinatus frisingensis MB139, genome GCF_014076555.1 (Negativicutes); 1 of 33 orthologous groups of one pathway present.

- Rpl7Ae, Ribosomal protein L7Ae (RNA K-turn-binding protein) (COG1358): F8M42_RS01520 (WP_182187662.1, 81 aa), F8M42_RS09585 (WP_182186287.1, 103 aa)
Not found in this genome: RPP1A (COG2058), RPL13 (COG4352), RPL14A (COG2163), RPL15A (COG1632), RPL18A (COG1727), RPL19A (COG2147), RPL20A (COG2157), RPL21A (COG2139), RPL24A (COG2075), RPL30E (COG1911), RPL31A (COG2097), Rpl32e (COG1717), RPL34A (COG2174), Rpl35A (COG2451), RPL43A (COG1997), RPL37A (COG2126), RPL39 (COG2167), RPL40A (COG1552), RPL42A (COG1631), RPS3A (COG1890), RPS4A (COG1471), RPS6A (COG2125), RPS8A (COG2007), RPS17A (COG1383), RPS19A (COG2238), RPS24A (COG2004), RPS25 (COG4901), RPS26B (COG4830), RPS27ae (COG1998), RPS27A (COG2051), RPS28A (COG2053), RPS30 (COG4919)

Pathway or system: Archaeal ribosomal proteins.
